Rac2
Organism: Mus musculus (translated from human by orthology)
Identifier: A0A2R8VH29

Regulation collected from pathway and interaction resources:
Pak1 activates or inhibits Rac2 [Adhesome, BioGRID, CancerCellMap, DOMINO, HINT, HPRD, InnateDB, IntAct, LMPID, Lit-BM-17, NetPath, PhosphoPoint, SPIKE, Wang; PMID 10224076, 10592173, 11030651, 11950930, 12123608, 12650940, 12879077, 15075243, 15673687, 15688026, 16002993, 16368433, 16492808, 16678097, 17245428, 18325335, 18854161, 19270716, 19327867, 19596003, 19732720, 19893577, 20936779, 21167153, 21454543, 21474670, 22117219, 24792722, 25843002, 7493928, 8107774, 9032259, 9148763, 9535855, 9989831, 15212766, 16551621, 25819133, 14579272, 11130076, 15187088, 15289329, 15548653, 15700267, 16630611, 17389360, 19277120, 19693014, 19961560, 20810653, 21029865, 22581261, 24056087, 24172987, 24625804, 25150978, 26175416, 29615491, 10706722, 10802735, 11134022, 7744004, 38833990, 9601050, 17145710]
Arhgdia (Rho GDP-dissociation inhibitor 1) inhibits Rac2 [BioGRID, HINT, HPRD, InnateDB, IntAct, Lit-BM-17, SIGNOR, SPIKE, Wang; PMID 10673424, 22393046, 10346909, 11368848, 11513578, 11513579, 17245428, 17353931, 22157745, 35271311, 21900206, 19961560, 27173435, 9490022, 20696765, 16189514]
Iqgap1 (Ras GTPase-activating-like protein IQGAP1) inhibits (majority of sources) or activates Rac2 [CA1, HINT, HPRD, InnateDB, IntAct, SIGNOR, SPIKE, Wang; PMID 8798539, 9199170, 18809683, 21451103, 23982733, 28007913, 35271311, 9535855, 19079338, 8670801, 8702968, 8756646, 15217908, 31980649, 15695813]
Rps6kb1 (Ribosomal protein S6 kinase beta-1) acts on Rac2 [ACSN, HPRD, PhosphoPoint, SPIKE; PMID 11108711, 12713446, 15905173, 16286006, 17052453, 17053147, 18423201, 19339977, 19720745, 20647036, 20832730, 21233202, 11438723]
Vav1 (Proto-oncogene vav) activates Rac2 [Adhesome, Cui2007, HINT, HPRD, Lit-BM-17, NetPath, SIGNOR, SPIKE, Wang; PMID 10592173, 10744696, 11287617, 11790798, 16397238, 18488041, 18511940, 8990121, 9601639, 18589439, 32203420, 10727406, 23525006]
Tiam1 activates Rac2 [ACSN, Adhesome, BioGRID, CA1, HINT, HPRD, KEGG, Lit-BM-17, SIGNOR, SPIKE, Wang; PMID 11955434, 12829230, 15611338, 15967165, 10212259, 10592173, 11130063, 11595749, 7753201, 8910315, 32203420, 12393875]
Ncf2 (Neutrophil cytosol factor 2) activates (majority of sources) or inhibits Rac2 [BioGRID, Cui2007, HINT, HPRD, IntAct, Lit-BM-17, SPIKE, Wang; PMID 11090627, 11896062, 38355798, 7738010, 8036496, 9255350, 9624165, 9642115, 25416956, 25301945, 16189514]
Trio (Triple functional domain protein) activates Rac2 [Adhesome, BioGRID, Cui2007, DIP, HINT, HPRD, PhosphoPoint, SIGNOR, Wang; PMID 10798395, 10847683, 11595749, 8643598, 9464532, 21422296, 17391702, 32203420, 35779635]
Prex1 (Phosphatidylinositol 3,4,5-trisphosphate-dependent Rac exchanger 1 protein) activates Rac2 [ACSN, DIP, HINT, KEGG, KEGG-MEDICUS, SIGNOR, Wang; PMID 11955434, 12829230, 15611338, 15967165, 21172654, 27150042, 26112412, 32203420]
Rap1gds1 (Rap1 GTPase-GDP dissociation stimulator 1) activates Rac2 [HINT, HPRD, InnateDB, IntAct, Lit-BM-17, SIGNOR, SPIKE, Wang; PMID 11948427, 25150978, 33961781, 35271311, 20936779, 20709748, 21242305, 16189514]
Prex2 (Phosphatidylinositol 3,4,5-trisphosphate-dependent Rac exchanger 2 protein) activates Rac2 [ACSN, SIGNOR, Wang; PMID 11955434, 12829230, 15611338, 15967165, 21172654, 25829446, 32203420]
Src (Proto-oncogene tyrosine-protein kinase Src) activates Rac2 [Cui2007, KEGG, KEGG-MEDICUS, PhosphoSite, REACH, RLIMS-P, SIGNOR, Sparser, Wang, iPTMnet; PMID 21798346, 22163037, 26816343, 29036929, 30544910, 32392742, 17991704]
Dock2 (Dedicator of cytokinesis protein 2) activates Rac2 [HINT, HPRD, SPIKE, Wang; PMID 10559471, 12134158, 15723800, 21613211, 22331897, 17145710]
Pak2 (Serine/threonine-protein kinase PAK 2) activates Rac2 [HINT, HPRD, IntAct, Lit-BM-17, PhosphoPoint, SPIKE, Wang; PMID 19264842, 20696164, 22705156, 32707033, 9535855, 20936779]
Pik3r1 (Phosphatidylinositol 3-kinase regulatory subunit alpha) activates Rac2 [HINT, HPRD, SPIKE, Wang; PMID 25284480, 26475863, 12086876, 7629060, 8034624, 12515821]
Ptk2 (Focal adhesion kinase 1) activates Rac2 [Adhesome, PhosphoSite, REACH, SIGNOR, SPIKE, Sparser, Wang, iPTMnet; PMID 20936779, 22163037, 34252134, 26816343, 29036929, 30544910]
Vav2 (Guanine nucleotide exchange factor VAV2) activates Rac2 [Adhesome, CA1, Cui2007, HPRD, SIGNOR, Wang; PMID 10592173, 16397238, 11790798, 8990121, 10982832, 32203420]
Arhgap32 (Rho GTPase-activating protein 32) inhibits (majority of sources) or activates Rac2 [Adhesome, CA1, HINT, SignaLink3; PMID 12454018, 12531901, 12819203, 12446789, 23331499]
Dvl1 (Segment polarity protein dishevelled homolog DVL-1) activates Rac2 [HPRD, NetPath, SIGNOR, SPIKE, SignaLink3, Wang; PMID 12533515, 19365405, 15608632, 17363564, 23331499]
Elmo1 (Engulfment and cell motility protein 1) activates Rac2 [Adhesome, HINT, SPIKE, Wang; PMID 14638695, 15247908, 15723800, 34290093, 17145710]
Prkca activates Rac2 [ACSN, Adhesome, HPRD, PhosphoPoint, SPIKE, Wang; PMID 18851840, 20027184, 21474067, 11284700, 16628218]
Ralbp1 (RalA-binding protein 1) inhibits (majority of sources) or activates Rac2 [CA1, Cui2007, HINT, HPRD, KEGG, SIGNOR, SPIKE, Wang; PMID 9395447, 32203420, 7673236, 21686269, 16189514]
Arhgap35 (Rho GTPase-activating protein 35) inhibits Rac2 [Adhesome, HINT, SIGNOR, Wang; PMID 10873807, 1894621, 32203420, 9535855]
Akt1 (RAC-alpha serine/threonine-protein kinase) activates or inhibits Rac2 [Adhesome, BEL-Large-Corpus, Cui2007, HPRD, HPRD-phos, KEGG, Kinexus, PhosphoPoint, PhosphoSite, REACH, SIGNOR, Wang, iPTMnet; PMID 10617634, 18669648, 23512198]
Arhgef6 activates Rac2 [Adhesome, KEGG, SIGNOR, Wang; PMID 10592173, 16492808, 26507661]
Chn2 inhibits Rac2 [BioGRID, HINT, HPRD, Lit-BM-17, SIGNOR, SPIKE, Wang; PMID 11278894, 16628218, 32203420]
Dvl2 (Segment polarity protein dishevelled homolog DVL-2) activates Rac2 [HPRD, NetPath, SignaLink3, Wang; PMID 12533515, 15262978, 23331499]
Gm49510 inhibits Rac2 [HPRD, SIGNOR, SPIKE; PMID 10508610, 32203420, 16189514]
Mapk3 (Mitogen-activated protein kinase 3) acts on Rac2 [PhosphoSite, iPTMnet; PMID 24043306, 30062409, 33417283]
Ophn1 (Oligophrenin-1) activates Rac2 [HPRD, SIGNOR; PMID 11998687, 9582072, 12932438]
Pak3 (Serine/threonine-protein kinase PAK 3) activates Rac2 [HINT, KEGG, Lit-BM-17, Wang; PMID 11478794, 11862216, 25301945]
Pak6 (Serine/threonine-protein kinase PAK 6) activates Rac2 [HINT, Wang; PMID 11773441, 26375402, 32707033]
Sh3bp1 (SH3 domain-binding protein 1) inhibits Rac2 [HPRD, SIGNOR, SPIKE; PMID 10508610, 32203420, 16189514]
Acta1 (Actin, alpha skeletal muscle) activates Rac2 [HPRD, SPIKE, Wang; PMID 11027608, 16189514]
Arhgap1 (Rho GTPase-activating protein 1) inhibits Rac2 [HINT, Lit-BM-17, Wang; PMID 14749388, 9535855]
Arhgap15 (Rho GTPase-activating protein 15) inhibits Rac2 [HPRD, SIGNOR, SPIKE; PMID 12650940, 32203420]
Arhgap31 (Rho GTPase-activating protein 31) inhibits Rac2 [HINT, SIGNOR, SPIKE; PMID 32203420, 20936779]
Arhgap33 (Rho GTPase-activating protein 33) inhibits Rac2 [SIGNOR, SPIKE; PMID 32203420, 20936779]
Arhgap44 (Rho GTPase-activating protein 44) inhibits Rac2 [HINT, SIGNOR; PMID 11431473, 32203420]
Arhgdib (Rho GDP-dissociation inhibitor 2) inhibits Rac2 [ACSN, HPRD; PMID 9113980, 9799233]
Arhgef19 (Rho guanine nucleotide exchange factor 19) activates Rac2 [DOMINO, SPIKE; PMID 18256687, 15485661]
Calm1 (Calmodulin-1) activates Rac2 [CA1; PMID 8918462, 9813038]
Def6 activates Rac2 [Adhesome, HPRD, SPIKE, Wang; PMID 15023524, 16189514]
Dvl3 (Segment polarity protein dishevelled homolog DVL-3) activates Rac2 [SIGNOR, SignaLink3, Wang; PMID 12533515, 23331499]
Kalrn (Kalirin) activates Rac2 [BioGRID, HINT, Wang; PMID 21483438, 9139723]
Map3k11 (Mitogen-activated protein kinase kinase kinase 11) acts on Rac2 [HPRD, PhosphoPoint, RLIMS-P; PMID 9427749, 16831194]
Mapk8 activates Rac2 [Adhesome; PMID 10592173, 18423204]
Mtss1 activates Rac2 [SIGNOR, SignaLink3; PMID 16280553, 23331499]
Nck1 (SH2/SH3 adapter protein Nck1) activates Rac2 [HPRD, SPIKE, Wang; PMID 10766742, 16189514]
Pak5 (Serine/threonine-protein kinase PAK 5) activates Rac2 [HPRD, PhosphoPoint, SPIKE, Wang; PMID 11756552, 16189514]
Pik3ca (Phosphatidylinositol 4,5-bisphosphate 3-kinase catalytic subunit alpha isoform) activates Rac2 [Adhesome, Cui2007, Wang; PMID 10592173, 9148763]
Pik3cg (Phosphatidylinositol 4,5-bisphosphate 3-kinase catalytic subunit gamma isoform) activates Rac2 [SignaLink3, Wang; PMID 15009099, 23331499]
Prkci (Protein kinase C iota type) acts on Rac2 [HPRD, InnateDB, Lit-BM-17, PhosphoPoint, SPIKE; PMID 11260256, 17145710]
Pten (Phosphatidylinositol 3,4,5-trisphosphate 3-phosphatase and dual-specificity protein phosphatase PTEN) activates Rac2 [SignaLink3; PMID 10753747, 23331499]
Rasgrf1 (Ras-specific guanine nucleotide-releasing factor 1) activates Rac2 [CA1, Cui2007, HPRD, MPPI, Wang; PMID 10220378, 10544264]
Vav3 (Guanine nucleotide exchange factor VAV3) activates Rac2 [Adhesome, HPRD, KEGG, Wang; PMID 10523675, 10592173]
Abr inhibits Rac2 [SIGNOR, Wang; PMID 32203420]
Arap1 (Arf-GAP with Rho-GAP domain, ANK repeat and PH domain-containing protein 1) inhibits Rac2 [SIGNOR, Wang; PMID 32203420]
Arap2 inhibits Rac2 [SIGNOR, Wang; PMID 32203420]
Arap3 (Arf-GAP with Rho-GAP domain, ANK repeat and PH domain-containing protein 3) inhibits Rac2 [SIGNOR; PMID 32203420]
Arhgap12 (Rho GTPase-activating protein 12) inhibits Rac2 [SIGNOR; PMID 32203420]
Arhgap17 (Rho GTPase-activating protein 17) activates (majority of sources) or inhibits Rac2 [KEGG, SIGNOR, Wang; PMID 26507661]
Arhgap20 (Rho GTPase-activating protein 20) inhibits Rac2 [SIGNOR; PMID 32203420]
Arhgap22 (Rho GTPase-activating protein 22) inhibits Rac2 [SIGNOR; PMID 32203420]
Arhgap23 inhibits Rac2 [SIGNOR; PMID 32203420]
Arhgap24 (Rho GTPase-activating protein 24) inhibits Rac2 [Adhesome, Wang; PMID 15611138]
Arhgap27 (Rho GTPase-activating protein 27) inhibits Rac2 [SIGNOR; PMID 32203420]
Arhgap30 inhibits Rac2 [SIGNOR; PMID 32203420]
Arhgap39 inhibits (majority of sources) or activates Rac2 [SIGNOR, Wang; PMID 32203420]
Arhgap4 inhibits Rac2 [SIGNOR, Wang; PMID 32203420]
Arhgap5 (Rho GTPase-activating protein 5) inhibits Rac2 [Adhesome, Wang; PMID 10873807]
Arhgap9 inhibits Rac2 [SIGNOR, Wang; PMID 32203420]
Arhgef10 (Rho guanine nucleotide exchange factor 10) activates Rac2 [SIGNOR; PMID 32203420]
Arhgef25 activates Rac2 [SIGNOR, Wang; PMID 16314529]
Bcar3 (Breast cancer anti-estrogen resistance protein 3 homolog) activates Rac2 [Adhesome, Wang; PMID 14583477]
Bcr (Breakpoint cluster region protein) inhibits Rac2 [SIGNOR, Wang; PMID 32203420]
Cdc42bpg (Serine/threonine-protein kinase MRCK gamma) acts on Rac2 [HPRD, PhosphoPoint; PMID 15194684]
Cdh4 (Cadherin-4) activates Rac2 [SIGNOR; PMID 18701479]
Ctnnb1 (Catenin beta-1) activates Rac2 [BioGRID, Wang; PMID 26370090]
Ctnnd1 (Catenin delta-1) activates Rac2 [KEGG, SIGNOR, Wang; PMID 22946057]
Cyrib (CYFIP-related Rac1 interactor B) inhibits Rac2 [HINT, KEGG; PMID 33217330]
Dock10 (Dedicator of cytokinesis protein 10) activates Rac2 [SIGNOR; PMID 32203420]
Dock3 activates Rac2 [SIGNOR; PMID 32203420]
Dock4 (Dedicator of cytokinesis protein 4) activates Rac2 [SIGNOR; PMID 32009906]
Dock6 activates Rac2 [SIGNOR, Wang; PMID 23462102]
Dock7 activates Rac2 [SIGNOR, Wang; PMID 29187380]
Egfr (Epidermal growth factor receptor) activates Rac2 [Cui2007, REACH, Wang; PMID 30261690]
Eif2ak2 (Interferon-induced, double-stranded RNA-activated protein kinase) acts on Rac2 [HPRD, PhosphoPoint, SPIKE; PMID 7738010]
Elmo2 (Engulfment and cell motility protein 2) activates Rac2 [SIGNOR; PMID 25533347]
Fam13a (Protein FAM13A) inhibits Rac2 [SIGNOR; PMID 32203420]
Fam13b (Protein FAM13B) inhibits Rac2 [SIGNOR; PMID 32203420]
Fgd5 activates Rac2 [SIGNOR; PMID 32203420]
Fn1 (Fibronectin) activates Rac2 [Lit-BM-17, Wang; PMID 19738201]
Gmip (GEM-interacting protein) inhibits Rac2 [SIGNOR; PMID 32203420]
Gnai1 (Guanine nucleotide-binding protein G(i) subunit alpha-1) activates Rac2 [Cui2007, SIGNOR, Wang; PMID 11099498]
Hacd3 (Very-long-chain (3R)-3-hydroxyacyl-CoA dehydratase 3) inhibits Rac2 [HPRD, Wang; PMID 10747961]
Keap1 (Kelch-like ECH-associated protein 1) inhibits Rac2 [NRF2ome; PMID 18476723]
Ktn1 activates Rac2 [Adhesome, HPRD; PMID 8769096]
Lrrk1 (Leucine-rich repeat serine/threonine-protein kinase 1) activates Rac2 [SIGNOR; PMID 27600824]
Map3k4 (Mitogen-activated protein kinase kinase kinase 4) acts on Rac2 [CancerCellMap, HPRD, NetPath, PhosphoPoint; PMID 9305638]
Mcf2 activates Rac2 [SIGNOR, Wang; PMID 32203420]
Mvd (Diphosphomevalonate decarboxylase) activates Rac2 [SIGNOR; PMID 25378391]
Ngef activates (majority of sources) or inhibits Rac2 [KEGG, SPIKE, Wang; PMID 18256687]
Pik3r2 (Phosphatidylinositol 3-kinase regulatory subunit beta) activates Rac2 [SPIKE, Wang; PMID 12515821]
Pip5k1c (Phosphatidylinositol 4-phosphate 5-kinase type-1 gamma) activates Rac2 [Adhesome; PMID 12874273]
Pld1 activates Rac2 [Adhesome, HPRD; PMID 11950936]
Plekhg6 (Pleckstrin homology domain-containing family G member 6) activates Rac2 [SIGNOR; PMID 32203420]
Ptk2b (Protein-tyrosine kinase 2-beta) activates Rac2 [Adhesome, Cui2007, KEGG, Wang; PMID 10592173]
Rab7a (Ras-related protein Rab-7a) activates Rac2 [SIGNOR; PMID 16040606]
Racgap1 (Rac GTPase-activating protein 1) inhibits Rac2 [SIGNOR, Wang; PMID 32203420]
Rasgrf2 (Ras-specific guanine nucleotide-releasing factor 2) activates Rac2 [SIGNOR, Wang; PMID 32203420]
Rhoa (Transforming protein RhoA) inhibits Rac2 [Adhesome, KEGG, Wang; PMID 10592173]
Rhoh (Rho-related GTP-binding protein RhoH) inhibits Rac2 [SIGNOR; PMID 18089848]
Sdc4 (Syndecan-4) activates Rac2 [SIGNOR, Wang; PMID 23290138]
Sos1 (Son of sevenless homolog 1) activates Rac2 [Adhesome, Cui2007, Wang; PMID 9438849]
Srgap1 inhibits Rac2 [SIGNOR; PMID 32203420]
Srgap2 (SLIT-ROBO Rho GTPase-activating protein 2) inhibits Rac2 [SIGNOR; PMID 32203420]
Srgap3 inhibits Rac2 [SIGNOR; PMID 32203420]
Syde2 inhibits Rac2 [SIGNOR; PMID 32203420]
Tagap (T-cell activation Rho GTPase-activating protein) inhibits Rac2 [SIGNOR; PMID 32203420]
Tagap1 (T-cell activation GTPase-activating protein 1) inhibits Rac2 [SIGNOR; PMID 32203420]
Tesk1 (Dual specificity testis-specific protein kinase 1) activates Rac2 [Adhesome; PMID 15169836]
Tgfbr1 (TGF-beta receptor type-1) activates Rac2 [SIGNOR; PMID 19726546]
Tiam2 (Rho guanine nucleotide exchange factor TIAM2) activates Rac2 [SIGNOR, Wang; PMID 32203420]
Tlr2 activates Rac2 [HPRD, InnateDB, KEGG, Wang; PMID 11101877]
Signalling regulators without a cited paper, each activates Rac2: Abi1, Agrn, Cacna1a, Cadm1, Camk1g, Camk2b, Capns1, Cd44, Cdh1, Cdh13, Cdh2, Cdkn1a, Crkl, Ctnna1, Cxcl12, Cxcr4, Dag1, Dmd, Edn1, Ednra, Efnb1, Efnb2, Efnb3, Ephb1, Ephb2, Ephb4, Farp2, Gab1, Git2, Gna12, Gnai2, Gnai3, Gnao1, Gnaz, Gnb1, Gng2, Hgf, Hras, Itga1, Itga5, Itgav, Itgb1, Itgb3, Jup, Kras, Lama1, Lama2, Lama4, Lama5, Lamb1, Lamb2, Lamb3, Lamc1, Lamc2, Lamc3, Musk, Nck2, Ngf, Nppa, Nras, Ntn1, Ntrk1, Pafah1b1, Pak4, Pdgfb, Pdgfrb, Pik3cb, Pik3cd, Pik3r3, Pik3r5, Plaur, Rhog, Ror2, S1pr1, S1pr3, Spp1, Tnfrsf1a, Wasl, Yes1 [Wang]; Abl1, Arf6, Arhgef5, Bcar1, Dapp1, Fyn, Ralgds [KEGG, Wang]; Camk1, Capn1, Cfb, Dynll1, Gngt1, Grb2, Lyn, Prkcb, Rap1b, Rasgrp2, Rgs6, Shc1 [Cui2007, Wang]; Ccn3, Cse1l, Gulp1, Havcr1, Ncoa1, Plxna1, Rap1a, Slk, Synm, Terf2ip, Timd2, Timeless [KEGG]; Ngfr [Cui2007, KEGG, Wang]
Signalling regulators without a cited paper, each inhibits Rac2: Arfgap1, Arfgap3, Arhgap6, Asap1, Asap2, Ect2, Efna1, Epha2, Ephb3, Git1, Itga4, Nme1, Ptp4a1, Ptp4a3, Serpinb5, Tp53 [Wang]; Pfdn5, Plxnb2 [KEGG]; Rasa1 [Cui2007, Wang]
Signalling regulators without a cited paper, each activates (majority of sources) or inhibits Rac2: Mtg1 [Cui2007, Wang]
Pttg1 (Securin) induces transcription of Rac2 [TRRUST; PMID 22081074]
Binding partners, no direction known: Actb [Adhesome, HPRD, SPIKE; PMID 11027608, 16189514]; Arl2bp [SPIKE; PMID 20936779]; Asah1 [Cui2007, Wang]; Cav1 [Adhesome, BioGRID, HINT, HPRD, IntAct; PMID 15976327, 17658519, 20460433, 27250250, 22614015, 24625804]; Cdc42 [Cui2007, Wang]; Cfap36 [SPIKE; PMID 20936779]; Cog5 [SPIKE; PMID 20936779]; Csn2 [SPIKE; PMID 20936779]; Dock8 [HPRD, SPIKE; PMID 15304341, 16189514]; Flna [Adhesome, HPRD, Wang; PMID 10051605, 11146652]; Fmnl1 [HPRD, SPIKE; PMID 10958683, 16189514]; Hps4 [SPIKE; PMID 20936779]; Jun [HINT, IntAct; PMID 25609649, 32814053]; Kpna4 [SPIKE; PMID 20936779]; Kpna6 [SPIKE; PMID 20936779]; Lats1 [SPIKE; PMID 20936779]; Magi1 [SPIKE; PMID 20936779]; Mcm3ap [SPIKE; PMID 20936779]; Mtnr1a [HPRD, SPIKE; PMID 17215244, 17145710]; Myh9 [Adhesome, SPIKE; PMID 20936779]; Noxa1 [HPRD, InnateDB; PMID 12716910, 20110267]; Pard6a [HINT, HPRD, InnateDB, Lit-BM-17, SPIKE; PMID 10873802, 11260256, 16189514]; Pard6b [HPRD, InnateDB, Lit-BM-17, SPIKE; PMID 11260256, 17145710]; Pard6g [HPRD, InnateDB, Lit-BM-17, SPIKE; PMID 11260256, 17145710]; Pip4k2a [HPRD, SPIKE; PMID 7629060]; Pir [Cui2007, Wang]; Plcg1 [Adhesome, DOMINO, IntAct, NetPath; PMID 19264842]; Plxnb1 [HINT, HPRD; PMID 21912513, 12123608]; Prkn [HPRD, SPIKE; PMID 16169070]; Rac2 [BioGRID, HINT, HPRD, NetPath; PMID 11134022, 11135665, 14625275, 17452788, 21613211, 22842228, 23284172, 27150042, 29089502, 33184172, 9857026, 11021801, 15262978, 17018610]
Binding partners, no direction known: Rtkn [DOMINO, SPIKE; PMID 18256687]; Sfpq [SPIKE; PMID 20936779]; Sh3rf1 [BioGRID, InnateDB, Lit-BM-17, SPIKE; PMID 22128169, 17535800, 20696164, 20936779]; Stau1 [HPRD, SPIKE; PMID 15121898]; Synj2 [HINT, HPRD, Lit-BM-17, SPIKE; PMID 11084340, 20936779]; Tnfaip8l2 [DIP, HINT; PMID 22949657, 24274578]; Tnfrsf12a [HPRD, NetPath; PMID 14573547, 17018610]; Tuba4a [HPRD, SPIKE; PMID 8631991, 16189514]; Ubc [HINT, SPIKE; PMID 20460433, 20936779]; Was [HPRD, SPIKE; PMID 8643625, 16189514, 8805223]